# Teichoic acid biosynthesis - Brevibacterium luteolum
KEGG pathway blut00552
Organism: Brevibacterium luteolum (Prokaryotes > Bacteria > Actinomycetota > Brevibacterium)
Genes are placed on KEGG's reference pathway by orthology. The organism may not use every step.
Class: Metabolism > Glycan biosynthesis and metabolism

Teichoic acids (TAs) are a class of cell surface glycopolymers found in the cell wall of Gram-positive bacteria. They are anionic polymers consisting of glycerol phosphate (GroP) or ribitol phosphate (RboP) repeat units linked by phosphodiester bonds. There are two types of teichoic acids: wall teichoic acid (WTA), which is attached to peptidoglycan by a disaccharide linkage unit, and lipoteichoic acid (LTA), which is attached to the plasma membrane by the Glc-DAG anchor. The repat units of both WTA and LTA may further be modified by glycosyl residues and/or D-alanine esters, generating structural variations.

Reactions
  di-trans,poly-cis-Undecaprenyl diphosphate => di-trans,poly-cis-Undecaprenyl phosphate. di-trans,poly-cis-Undecaprenyl diphosphate + H2O <=> di-trans,poly-cis-Undecaprenyl phosphate + Orthophosphate (R05627, EC 3.6.1.27). Catalysed by undecaprenyl-diphosphatase: EW640_03380.
  UDP-N-acetyl-D-glucosamine + di-trans,poly-cis-Undecaprenyl phosphate => N-Acetyl-alpha-D-glucosaminyl-diphospho-ditrans,octacis-undecaprenol. UDP-N-acetyl-D-glucosamine + di-trans,poly-cis-Undecaprenyl phosphate <=> N-Acetyl-alpha-D-glucosaminyl-diphospho-ditrans,octacis-undecaprenol + UMP (R12859, EC 2.7.8.33). Catalysed by UDP-GlcNAc:undecaprenyl-phosphate/decaprenyl-phosphate GlcNAc-1-phosphate transferase: EW640_04755.
  UDP-D-glucose + 1,2-Diacyl-sn-glycerol => alpha-Glc-DAG. UDP-D-glucose + 1,2-Diacyl-sn-glycerol <=> UDP + alpha-Glc-DAG (R12902, EC 2.4.1.337). Catalysed by 1,2-diacylglycerol 3-alpha-glucosyltransferase: EW640_04160.
